A KEGG organism pathway
Organism: Kaistella faecalis (Prokaryotes > Bacteria > Bacteroidota > Kaistella)
Genes are placed on KEGG's reference pathway by orthology. The organism may not use every step.

Reaction sequence 1:
Step 1: L-Glutamate => L-Glutamyl-tRNA(Glu). tRNA(Glu) + L-Glutamate + ATP <=> L-Glutamyl-tRNA(Glu) + Diphosphate + AMP (R05578, EC 6.1.1.17). Catalysed by glutamyl-tRNA synthetase: gltX (LL667_04150).
Step 2: L-Glutamyl-tRNA(Glu) => (S)-4-Amino-5-oxopentanoate. L-Glutamyl-tRNA(Glu) + NADPH + H+ <=> (S)-4-Amino-5-oxopentanoate + tRNA(Glu) + NADP+ (R04109, EC 1.2.1.70). Catalysed by glutamyl-tRNA reductase: hemA (LL667_07090).
Step 3: (S)-4-Amino-5-oxopentanoate => 5-Aminolevulinate. 5-Aminolevulinate <=> (S)-4-Amino-5-oxopentanoate (R02272, EC 5.4.3.8). Catalysed by glutamate-1-semialdehyde 2,1-aminomutase: hemL (LL667_03860).
Step 4: 5-Aminolevulinate => Porphobilinogen. 2 5-Aminolevulinate <=> Porphobilinogen + 2 H2O (R00036, EC 4.2.1.24). Catalysed by porphobilinogen synthase: hemB (LL667_09415).
Step 5: Porphobilinogen => Hydroxymethylbilane. 4 Porphobilinogen + H2O <=> Hydroxymethylbilane + 4 Ammonia (R00084, EC 2.5.1.61). Catalysed by hydroxymethylbilane synthase: hemC (LL667_07085).
Step 6: Hydroxymethylbilane => Uroporphyrinogen III. Hydroxymethylbilane <=> Uroporphyrinogen III + H2O (R03165, EC 4.2.1.75). Catalysed by uroporphyrinogen-III synthase: LL667_06190, LL667_07080.
Step 7: Uroporphyrinogen III => Coproporphyrinogen III. Uroporphyrinogen III <=> Coproporphyrinogen III + 4 CO2 (R03197, EC 4.1.1.37). Catalysed by uroporphyrinogen decarboxylase: hemE (LL667_07075).
Step 8: Coproporphyrinogen III => Protoporphyrinogen IX. Coproporphyrinogen III + 2 S-Adenosyl-L-methionine <=> Protoporphyrinogen IX + 2 CO2 + 2 L-Methionine + 2 5'-Deoxyadenosine (R06895, EC 1.3.98.3). Catalysed by oxygen-independent coproporphyrinogen III oxidase: hemN (LL667_10605).
Step 9: Protoporphyrinogen IX => Protoporphyrin. Protoporphyrinogen IX + 3 Acceptor <=> Protoporphyrin + 3 Reduced acceptor (R12605, EC 1.3.99.-). Catalysed by protoporphyrinogen IX oxidase: LL667_11035.
Step 10: Protoporphyrin => Heme. Protoporphyrin + Fe2+ <=> Heme + 2 H+ (R00310, EC 4.98.1.1). Catalysed by protoporphyrin/coproporphyrin ferrochelatase: hemH (LL667_08765).

Further reactions:
  Cob(II)yrinate a,c diamide => Adenosyl cobyrinate a,c diamide. 2 ATP + 2 Cob(II)yrinate a,c diamide + [Reduced NADPH---hemoprotein reductase] <=> 2 Triphosphate + 2 Adenosyl cobyrinate a,c diamide + [Oxidized NADPH---hemoprotein reductase] (R12184, EC 2.5.1.17). Catalysed by cob(I)alamin adenosyltransferase: LL667_08450.
  Coproporphyrin III => Fe-coproporphyrin III. Fe-coproporphyrin III + 2 H+ <=> Coproporphyrin III + Fe2+ (R11329, EC 4.99.1.9). Catalysed by protoporphyrin/coproporphyrin ferrochelatase: hemH.
  Cob(I)yrinate a,c diamide => Adenosyl cobyrinate a,c diamide. Cob(I)yrinate a,c diamide + ATP <=> Adenosyl cobyrinate a,c diamide + Triphosphate (R05220, EC 2.5.1.17). Catalysed by cob(I)alamin adenosyltransferase: LL667_08450.
  Uroporphyrinogen I => Coproporphyrinogen I. Uroporphyrinogen I <=> Coproporphyrinogen I + 4 CO2 (R04972, EC 4.1.1.37). Catalysed by uroporphyrinogen decarboxylase: hemE.
  Protoporphyrin => Magnesium protoporphyrin. ATP + Protoporphyrin + Magnesium cation + H2O <=> ADP + Orthophosphate + Magnesium protoporphyrin + 2 H+ (R03877, EC 6.6.1.1). Catalysed by magnesium chelatase subunit I: LL667_03440.
  Cob(I)alamin => Cobamide coenzyme. ATP + Cob(I)alamin <=> Triphosphate + Cobamide coenzyme (R01492, EC 2.5.1.17). Catalysed by cob(I)alamin adenosyltransferase: LL667_08450.
  Cobinamide => Adenosyl cobinamide. ATP + Cobinamide <=> Triphosphate + Adenosyl cobinamide (R07268, EC 2.5.1.17). Catalysed by cob(I)alamin adenosyltransferase: LL667_08450.

This pathway is Porphyrin metabolism - Kaistella faecalis.
KEGG pathway cfae00860
Class: Metabolism > Metabolism of cofactors and vitamins

Modules complete in this genome:
  Heme biosynthesis, plants and bacteria, glutamate => heme (M00121)
